Archaella in Citricoccus muralis P2

Genome GCF_029637705.1 (Actinomycetota); 1 of 14 orthologous groups present.

- ArlK, Pre-archaellin peptidase ArlK/FlaK/PibD, includes N-terminal A24 peptidase domain (COG6082): P8192_RS04520 (WP_278158816.1, 182 aa)
Not found in this genome: ArlA (COG1681), ArlJ (COG1955), ArlH (COG2874), ArlD (COG3351), ArlC (COG3352), ArlF (COG3353), ArlG (COG3354), AbfR1 (COG3355), ArnR (COG4742), ArlX (COG6090), CheF (COG2469), EarA (COG3373), TbsP (COG6084)
